Selenium Metabolism (PW482833)

Organism: Alloprevotella tannerae ATCC 51259
Category: Metabolic
Propagated by homology from PW001894

Summary
The selenium metabolism begins with the introduction of selenate and selenite to the cytosol through a sulphate permease system. Once in the cell, selenate can be reduced to selenite through nitrate reductases A and Z. Selenite then interacts with glutathione and 2 hydrogen ions resulting in the release of 2 water molecules, a hydroxide molecule, a glutathione disulfide and a selenodiglutathione. The latter compound then reacts with NADPH+H resulting in the release of a NADP, a glutathione and a glutathioselenol. Glutathiolselenol can then be oxidize resulting in a a glutathiolselenol ion which can then interact with a water molecule resulting in a release of glutathion and selenium Glutathiolselenol can also react with NADPH and hydrogen ion resulting in a release of glutathione, NADP, a hydroxide molecule and a hydrogen selenide. This compound can react in a reversible reaction by being oxidized resulting in a hydrogen selenide ion . This compound can then be phosphorylated by interacting with an ATP and releasing a AMP, a phosphate and a selenophosphate.

Reactions among these elements
1. Selenite => Selenic acid
2. Selenite => Selenodiglutathione
3. Selenodiglutathione => glutathioselenol
4. glutathioselenol => Hydrogen selenide
5. Selenodiglutathione + Glutathione => Oxidized glutathione + glutathioselenol
6. Selenite + 4 Glutathione + 2 Hydrogen Ion => Selenodiglutathione + Oxidized glutathione + 3 Water

Proteins
Inactive; Uncharacterized protein; Fumarate hydratase class I; Alpha-2-macroglobulin

Genes in the diagram
GCWU000325_00864, GCWU000325_02450, GCWU000325_02852, GCWU000325_01130, GCWU000325_00425, GCWU000325_01470, GCWU000325_00350, GCWU000325_02098, fumA, GCWU000325_02046, GCWU000325_00802, GCWU000325_02155

Compounds and other labels in the diagram
Adenosine monophosphate; Adenosine triphosphate; Electron; Glutathione; glutathioselenium; glutathioselenol; Hydrogen Ion; Hydrogen selenide; hydrogen selenide ion; Hydroxide; NADP; NADPH; Oxidized glutathione; Phosphate; Protein; Selenic acid; Selenite; Selenium; Selenodiglutathione; Selenophosphate; Water